MapMan bin: DNA damage response > nucleotide excision repair (NER) > transcription-coupled nucleotide excision repair (TC-NER) > deubiquitinase (UBP12-13)
Species: Hordeum vulgare
Database: MapMan bin assignment (PLAZA 5.0)
Identifier: 14.6.2.3
Parent bin: DNA damage response > nucleotide excision repair (NER) > transcription-coupled nucleotide excision repair (TC-NER)

Genes assigned to this bin (4):
Horvu_MOREX_2H01G355800 Horvu_MOREX_3H01G454500 Horvu_MOREX_4H01G216300 Horvu_MOREX_5H01G186300
